L-proline biosynthesis in Pedobacter endophyticus

Class: Amino-acid biosynthesis. Proteins placed by automatic annotation (unreviewed entries).

Sub-pathway: L-glutamate 5-semialdehyde from L-glutamate
Step 1 of 2: glutamate 5-kinase (EC 2.7.2.11). Genes: proB (IZT61_13530, A0A7U3SP12)
  L-glutamate + ATP = L-glutamyl 5-phosphate + ADP [RHEA:14877]
Step 2 of 2: glutamate-5-semialdehyde dehydrogenase (EC 1.2.1.41). Genes: proA (IZT61_13535, A0A7U3SPP3)
  L-glutamate 5-semialdehyde + phosphate + NADP(+) = L-glutamyl 5-phosphate + NADPH + H(+) [RHEA:19541]

Sub-pathway: L-proline from L-glutamate 5-semialdehyde
Step 1 of 1: pyrroline-5-carboxylate reductase (EC 1.5.1.2). Genes: proC (IZT61_10925, A0A7S9L3Z6)
  L-proline + NADP(+) = (S)-1-pyrroline-5-carboxylate + NADPH + 2 H(+) [RHEA:14109]
  L-proline + NAD(+) = (S)-1-pyrroline-5-carboxylate + NADH + 2 H(+) [RHEA:14105]
